Organism: Mus musculus (translated from human by orthology)
Evidence: text mining, prediction, high-throughput screens or automatic expansion of pathway diagrams; not curated as such by hand

Text-mined or predicted regulation:
1. Transcription factors without a cited paper, each regulates transcription of [this gene product]: Bach1, Cbx2, E2f5, Nfatc1, Smad5, Znf639 [ReMap, DoRothEA confidence D]; Bcl3, Myc, Tcf4, Yy1, Zbtb7a [ENCODE-proximal]; Cebpa, Ctcf, E2f1, E2f4, Foxp1, Hnf4a, Mitf, Tfap2c, Vdr [PAZAR, DoRothEA confidence D]; Ets1 [HOCOMOCO, PAZAR, DoRothEA confidence C]

Target: Cox20
Identifier: Q9D7J4
Protein name: Cytochrome c oxidase assembly protein COX20, mitochondrial